Tetrahydrofolate interconversion in Aspergillus minisclerotigenes

Class: One-carbon metabolism. Proteins placed by automatic annotation (unreviewed entries).

Member: glycine hydroxymethyltransferase (EC 2.1.2.1). Genes: BDV30DRAFT_232177 (A0A5N6INS3), BDV30DRAFT_211135 (A0A5N6J485)
  (6R)-5,10-methylene-5,6,7,8-tetrahydrofolate + glycine + H2O = (6S)-5,6,7,8-tetrahydrofolate + L-serine [RHEA:15481]
Member: formate--tetrahydrofolate ligase (EC 6.3.4.3). Genes: BDV30DRAFT_242702 (A0A5N6IR80)
  (6S)-5,6,7,8-tetrahydrofolate + formate + ATP = (6R)-10-formyltetrahydrofolate + ADP + phosphate [RHEA:20221]
Other members. Genes: BDV30DRAFT_211506 (A0A5N6J237), BDV30DRAFT_209479 (A0A5N6J7A7)
